Organism: Westerdykella ornata. Proteins placed by automatic annotation (unreviewed entries).

Sub-pathway: L-leucine from 3-methyl-2-oxobutanoate
Step 2 of 4: 3-isopropylmalate dehydratase (EC 4.2.1.33). Genes: EI97DRAFT_430896 (A0A6A6JQG8)
  (2R,3S)-3-isopropylmalate = (2S)-2-isopropylmalate [RHEA:32287]
Step 3 of 4: 3-isopropylmalate dehydrogenase (EC 1.1.1.85). Genes: EI97DRAFT_434954 (A0A6A6JFF5)
  (2R,3S)-3-isopropylmalate + NAD(+) = 4-methyl-2-oxopentanoate + CO2 + NADH [RHEA:32271]

Pathway: L-leucine biosynthesis (amino-acid biosynthesis) in Westerdykella ornata.
